Organism: Caldicellulosiruptor saccharolyticus DSM 8903. Proteins placed by automatic annotation (unreviewed entries).

Member: phenylacetate--CoA ligase (EC 6.2.1.30). Genes: Csac_2051 (A4XL51), Csac_2054 (A4XL54), Csac_2114 (A4XLB2)
  2-phenylacetate + ATP + CoA = phenylacetyl-CoA + AMP + diphosphate [RHEA:20956]

Pathway: phenylacetate degradation (aromatic compound metabolism) in Caldicellulosiruptor saccharolyticus DSM 8903.
